# Psychromicrobium lacuslunae IHBB 11108

Carbohydrate-active enzymes of this genome, by CAZy family (locus or protein name [GenBank protein]).
Taxonomy ID: 1618207
Lineage: cellular organisms; Bacteria; Bacillati; Actinomycetota; Actinomycetes; Micrococcales; Micrococcaceae; Psychromicrobium
Glycoside Hydrolases (GH) in 34 proteins; GlycosylTransferases (GT) in 23 proteins; Carbohydrate Esterases (CE) in 3 proteins; Carbohydrate-Binding Modules (CBM) in 8 proteins

GH1 (2): UM93_11750 [AJT42015.1]; UM93_16225 [AJT43214.1]
GH2 (1): UM93_05135 [AJT41056.1]
GH3 (2): UM93_02520 [AJT42817.1]; UM93_07465 [AJT42963.1]
GH4 (1): UM93_09305 [AJT41657.1]
GH5 (1): UM93_09880 [AJT41747.1]
GH13 (2): UM93_16040 [AJT43209.1]; UM93_15145 [AJT43185.1]
GH15 (1): UM93_14985 [AJT42473.1]
GH18 (1): UM93_11000 [AJT41910.1]
GH29 (2): UM93_13405 [AJT43141.1]; UM93_12440 [AJT42111.1]
GH35 (1): UM93_05130 [AJT41055.1]
GH36 (1): UM93_02325 [AJT42808.1]
GH38 (2): UM93_16385 [AJT42654.1]; UM93_09875 [AJT41746.1]
GH76 (1): UM93_12760 [AJT42156.1]
GH84+CBM32 (1): UM93_02995 [AJT42837.1]
GH85 (1): UM93_09905 [AJT41751.1]
GH101+CBM51 (1): UM93_08010 [AJT42975.1]
GH154 (1): UM93_13400 [AJT42241.1]
GH172 (1): UM93_01735 [AJT40576.1]
GH183 (1): UM93_02960 [AJT40734.1]
GH183+CBMnc (1): UM93_01790 [AJT40582.1]
GH184 (1): UM93_08670 [AJT41564.1]
GHnc (3): UM93_14905 [AJT42461.1]; UM93_07560 [AJT41408.1]; UM93_02435 [AJT42814.1]
GHnc+CBM50 (1): UM93_02685 [AJT40697.1]
GT2 (9): UM93_13270 [AJT42225.1]; UM93_07680 [AJT41427.1]; UM93_07640 [AJT41420.1]; UM93_07575 [AJT41410.1]; UM93_13460 [AJT43142.1]; UM93_01650 [AJT42787.1]; UM93_15660 [AJT42562.1]; UM93_04405 [AJT42879.1]; UM93_07630 [AJT41418.1]
GT2+GT2 (1): UM93_07185 [AJT41351.1]
GT4 (7): UM93_15655 [AJT42561.1]; UM93_04220 [AJT42870.1]; UM93_09325 [AJT41659.1]; UM93_04770 [AJT40994.1]; UM93_01190 [AJT42770.1]; UM93_03635 [AJT40829.1]; UM93_15670 [AJT42564.1]
GT20 (1): UM93_16120 [AJT42617.1]
GT28 (1): UM93_02865 [AJT40718.1]
GT35 (1): UM93_16020 [AJT43207.1]
GT51 (1): UM93_11370 [AJT41961.1]
GT119 (1): UM93_02860 [AJT40717.1]
GT121 (1): UM93_15665 [AJT42563.1]
CE9 (1): UM93_07105 [AJT41339.1]
CE14 (2): UM93_00460 [AJT40406.1]; UM93_08705 [AJT42997.1]
CBM48+GH13 (3): UM93_16000 [AJT42603.1]; UM93_16050 [AJT42607.1]; UM93_09350 [AJT41664.1]
CBM50+CBM50+CBM50+GH23 (1): UM93_02790 [AJT40708.1]